Inositol phosphate metabolism - Mahella australiensis
KEGG pathway mas00562
Organism: Mahella australiensis (Prokaryotes > Bacteria > Clostridia > Mahella)
The steps and any description are KEGG's general ones. This genome's genes are matched to them by orthology.
Class: Metabolism > Carbohydrate metabolism

[Reactions]
  myo-Inositol <=> 2,4,6/3,5-Pentahydroxycyclohexanone. myo-Inositol + NAD+ <=> 2,4,6/3,5-Pentahydroxycyclohexanone + NADH + H+ (R01183, EC 1.1.1.18). Catalysed by myo-inositol 2-dehydrogenase / D-chiro-inositol 1-dehydrogenase: Mahau_2741.
  2,4,6/3,5-Pentahydroxycyclohexanone <=> 3D-3,5/4-Trihydroxycyclohexane-1,2-dione. 2,4,6/3,5-Pentahydroxycyclohexanone <=> 3D-3,5/4-Trihydroxycyclohexane-1,2-dione + H2O (R02782, EC 4.2.1.44). Catalysed by inosose dehydratase: Mahau_2739.
  3D-3,5/4-Trihydroxycyclohexane-1,2-dione => 5-Deoxy-D-glucuronate. 3D-3,5/4-Trihydroxycyclohexane-1,2-dione + H2O <=> 5-Deoxy-D-glucuronate (R08603, EC 3.7.1.22). Catalysed by 3D-(3,5/4)-trihydroxycyclohexane-1,2-dione acylhydrolase (decyclizing): Mahau_2740.
  5-Deoxy-D-glucuronate <=> 2-Deoxy-5-keto-D-gluconic acid (R08503, EC 5.3.1.30). Catalysed by 5-deoxy-glucuronate isomerase: Mahau_2737.
  3-Oxopropanoate => Acetyl-CoA. 3-Oxopropanoate + CoA + NAD+ <=> Acetyl-CoA + CO2 + NADH + H+ (R00705, EC 1.2.1.18, 1.2.1.27). Catalysed by malonate-semialdehyde dehydrogenase (acetylating) / methylmalonate-semialdehyde dehydrogenase: Mahau_2736.
  3-Oxopropanoate => Acetyl-CoA. 3-Oxopropanoate + CoA + NADP+ <=> Acetyl-CoA + CO2 + NADPH + H+ (R00706, EC 1.2.1.18). Catalysed by malonate-semialdehyde dehydrogenase (acetylating) / methylmalonate-semialdehyde dehydrogenase: Mahau_2736.
  Glycerone phosphate => D-Glyceraldehyde 3-phosphate. D-Glyceraldehyde 3-phosphate <=> Glycerone phosphate (R01015, EC 5.3.1.1). Catalysed by triosephosphate isomerase (TIM): Mahau_1479.
  1D-chiro-Inositol <=> 1-Keto-D-chiro-inositol. 1D-chiro-Inositol + NAD+ <=> 1-Keto-D-chiro-inositol + NADH + H+ (R09951, EC 1.1.1.369). Catalysed by myo-inositol 2-dehydrogenase / D-chiro-inositol 1-dehydrogenase: Mahau_2741.
